GMP biosynthesis in Sphingomonas cavernae

Class: Purine metabolism. Proteins placed by automatic annotation (unreviewed entries).

Sub-pathway: GMP from XMP (L-Gln route)
Step 1 of 1: GMP synthase (glutamine-hydrolyzing) (EC 6.3.5.2). Genes: guaA (D3876_19470, A0A418W898)
  XMP + L-glutamine + ATP + H2O = GMP + L-glutamate + AMP + diphosphate + 2 H(+) [RHEA:11680]
